Pathway: Propanoate metabolism - Torulaspora delbrueckii
KEGG pathway tdl00640
Organism: Torulaspora delbrueckii (Eukaryotes > Fungi > Ascomycetes > Saccharomycetes)
Genes are placed on KEGG's reference pathway by orthology. The organism may not use every step.
Class: Metabolism > Carbohydrate metabolism

[Malonate semialdehyde pathway, propanoyl-CoA => acetyl-CoA (module M00013, partly present)]
1) Propanoyl-CoA <=> Propenoyl-CoA. Propanoyl-CoA + Oxygen <=> Propenoyl-CoA + Hydrogen peroxide (R12356, EC 1.3.3.6). Catalysed by acyl-CoA oxidase: TDEL0D05820 (TDEL_0D05820).
2) Propenoyl-CoA <=> 3-Hydroxypropionyl-CoA. 3-Hydroxypropionyl-CoA <=> Propenoyl-CoA + H2O (R03045, EC 4.2.1.-). Catalysed by multifunctional beta-oxidation protein: TDEL0A02960 (TDEL_0A02960).
3) 3-Hydroxypropionyl-CoA => 3-Hydroxypropanoate. 3-Hydroxypropanoate + CoA <=> 3-Hydroxypropionyl-CoA + H2O (R03158, EC 3.1.2.4). Catalysed by 3-hydroxyisobutyryl-CoA hydrolase: TDEL0D03540 (TDEL_0D03540).
4) 3-Hydroxypropanoate <=> 3-Oxopropanoate. Reaction R01608. No gene is listed for this step.
5) 3-Oxopropanoate => Acetyl-CoA. Reaction R00705 or R00706. No gene is listed for this step.

[Further reactions]
* 2-Methylcitrate => (Z)-But-2-ene-1,2,3-tricarboxylate. 2-Methylcitrate <=> (Z)-But-2-ene-1,2,3-tricarboxylate + H2O (R04424, EC 4.2.1.79). Catalysed by 2-methylcitrate dehydratase: TDEL0C01220 (TDEL_0C01220).
* Propanoyl-CoA <=> Propionyladenylate. Propionyladenylate + CoA <=> AMP + Propanoyl-CoA (R00926, EC 6.2.1.1). Catalysed by acetyl-CoA synthetase: TDEL0F04910 (TDEL_0F04910), TDEL0H04360 (TDEL_0H04360).
* Propionyladenylate <=> Propanoate. ATP + Propanoate <=> Diphosphate + Propionyladenylate (R01354, EC 6.2.1.1). Catalysed by acetyl-CoA synthetase: TDEL0F04910, TDEL0H04360.
* Enzyme N6-(dihydrolipoyl)lysine => Enzyme N6-(lipoyl)lysine. Enzyme N6-(dihydrolipoyl)lysine + NAD+ <=> Enzyme N6-(lipoyl)lysine + NADH + H+ (R07618, EC 1.8.1.4). Catalysed by dihydrolipoyl dehydrogenase: TDEL0C00820 (TDEL_0C00820).
* beta-Alanine <=> 3-Oxopropanoate. beta-Alanine + 2-Oxoglutarate <=> 3-Oxopropanoate + L-Glutamate (R00908, EC 2.6.1.19). Catalysed by 4-aminobutyrate aminotransferase / (S)-3-amino-2-methylpropionate transaminase: TDEL0D02960 (TDEL_0D02960).
* Acetyl-CoA => Malonyl-CoA. ATP + Acetyl-CoA + HCO3- <=> ADP + Orthophosphate + Malonyl-CoA (R00742, EC 6.4.1.2). Catalysed by acetyl-CoA carboxylase / biotin carboxylase 1: TDEL0A07260 (TDEL_0A07260).
* Succinate <=> Succinyl-CoA. GTP + Succinate + CoA <=> GDP + Orthophosphate + Succinyl-CoA (R00432, EC 6.2.1.4). Catalysed by succinyl-CoA synthetase alpha subunit: TDEL0A03420 (TDEL_0A03420); succinyl-CoA synthetase beta subunit: TDEL0G01060 (TDEL_0G01060).
* 2-Hydroxybutanoic acid <=> 2-Oxobutanoate. 2-Hydroxybutanoic acid + NAD+ <=> 2-Oxobutanoate + NADH + H+ (R01000, EC 1.1.1.27). Catalysed by L-lactate dehydrogenase: TDEL0C07030 (TDEL_0C07030), TDEL0F00140 (TDEL_0F00140), TDEL0H04490 (TDEL_0H04490).
* (S)-Lactaldehyde <=> Methylglyoxal. (S)-Lactaldehyde + NADP+ <=> Methylglyoxal + NADPH + H+ (R02260, EC 1.1.1.283). Catalysed by NADPH-dependent methylglyoxal reductase: TDEL0D00270 (TDEL_0D00270), TDEL0C02800 (TDEL_0C02800), TDEL0C00230 (TDEL_0C00230), TDEL0A00160 (TDEL_0A00160).
